Selenocysteinyl-tRNA(Sec) biosynthesis in Halobacterium bonnevillei

Class: Aminoacyl-tRNA biosynthesis. Proteins placed by automatic annotation (unreviewed entries).

Sub-pathway: L-seryl-tRNA(Sec) from L-serine and tRNA(Sec)
Step 1 of 1: serine--tRNA ligase (EC 6.1.1.11). Genes: serS (GRX66_08070, A0A6B0SM23)
  tRNA(Ser) + L-serine + ATP = L-seryl-tRNA(Ser) + AMP + diphosphate + H(+) [RHEA:12292]
  tRNA(Sec) + L-serine + ATP = L-seryl-tRNA(Sec) + AMP + diphosphate + H(+) [RHEA:42580]
